Organism: Caldimonas caldifontis. Proteins placed by automatic annotation (unreviewed entries).

Sub-pathway: isocitrate from oxaloacetate
Step 1 of 2: citrate synthase (unknown stereospecificity) (EC 2.3.3.16); citrate (Si)-synthase (EC 2.3.3.1). Genes: gltA (C1704_02550, A0A2S5SYI6)
  oxaloacetate + acetyl-CoA + H2O = citrate + CoA + H(+) [RHEA:16845]
Step 2 of 2: aconitate hydratase (EC 4.2.1.3); 2-methylisocitrate dehydratase (EC 4.2.1.99). Genes: acnA (C1704_02605, A0A2S5SYC9), acnB (C1704_02600, A0A2S5SYJ7)
  citrate = D-threo-isocitrate [RHEA:10336]
  (2S,3R)-3-hydroxybutane-1,2,3-tricarboxylate = 2-methyl-cis-aconitate + H2O [RHEA:17941]

Sub-pathway: succinate from succinyl-CoA (ligase route)
Step 1 of 1: succinate--CoA ligase (ADP-forming) (EC 6.2.1.5); succinate--CoA ligase (GDP-forming) (EC 6.2.1.4). Genes: sucC (C1704_07050, A0A2S5SVJ6), sucD (C1704_07055, A0A2S5SVY7)
  succinate + ATP + CoA = succinyl-CoA + ADP + phosphate [RHEA:17661]
  GTP + succinate + CoA = succinyl-CoA + GDP + phosphate [RHEA:22120]

Sub-pathway: fumarate from succinate (eukaryal route)
Step 1 of 1: succinate dehydrogenase (EC 1.3.5.1). Genes: C1704_02565 (A0A2S5SYB2)
  a quinone + succinate = fumarate + a quinol [RHEA:40523]

Sub-pathway: (S)-malate from fumarate
Step 1 of 1: fumarate hydratase (EC 4.2.1.2). Genes: fumC (C1704_04435, A0A2S5SXB6)
  (S)-malate = fumarate + H2O [RHEA:12460]

Not placed at a step:
Other members. Genes: sdhD (C1704_02570, A0A2S5SYF7)

Pathway: tricarboxylic acid cycle (carbohydrate metabolism) in Caldimonas caldifontis.
